AGORA2 Bacteroides uniformis ERR2230138: Glycine, serine, alanine, and threonine metabolism
Organism: Bacteroides uniformis ERR2230138
16 reactions and 19 genes.

1. aspartate kinase, irreversible (ASPKi)
   L-aspartate + ATP -> 4-Phospho-L-aspartate + ADP  (cytosol)
   Genes: ERR2230138.contigs.RAST.CDS.3881 or ERR2230138.contigs.RAST.CDS.994 or ERR2230138.contigs.RAST.CDS.1179

2. aspartate-semialdehyde dehydrogenase (ASAD), EC 1.2.1.11
   L-Aspartate 4-semialdehyde + Nicotinamide adenine dinucleotide phosphate + hydrogenphosphate <-> 4-Phospho-L-aspartate + proton + Nicotinamide adenine dinucleotide phosphate - reduced  (cytosol)
   Genes: ERR2230138.contigs.RAST.CDS.3752
   MetaNetX MNXR832

3. Choline sulfate sulfohydrolase (CHOLSH), EC 3.1.6.6
   Choline sulfate + Water -> Choline + proton + sulfate  (cytosol)
   Genes: ERR2230138.contigs.RAST.CDS.3572 or ERR2230138.contigs.RAST.CDS.4061
   MetaNetX MNXR1156

4. homoserine dehydrogenase (NADH) (HSDx), EC 1.1.1.3
   L-homoserine + Nicotinamide adenine dinucleotide <-> L-Aspartate 4-semialdehyde + proton + Nicotinamide adenine dinucleotide - reduced  (cytosol)
   Genes: ERR2230138.contigs.RAST.CDS.1179
   MetaNetX MNXR3044

5. homoserine dehydrogenase (NADPH) (HSDy), EC 1.1.1.3
   L-homoserine + Nicotinamide adenine dinucleotide phosphate <-> L-Aspartate 4-semialdehyde + proton + Nicotinamide adenine dinucleotide phosphate - reduced  (cytosol)
   Genes: ERR2230138.contigs.RAST.CDS.1179
   MetaNetX MNXR3045

6. 3-Phospho-D-glycerateNAD+ 2-oxidoreductase (PGCDr), EC 1.1.1.95
   3-Phospho-D-glycerate + Nicotinamide adenine dinucleotide <-> 3-phosphonatooxypyruvate(3-) + proton + Nicotinamide adenine dinucleotide - reduced  (cytosol)
   Genes: ERR2230138.contigs.RAST.CDS.2138 or ERR2230138.contigs.RAST.CDS.2069
   MetaNetX MNXR4184

7. Phosphoserine Transaminase (PSERT), EC 2.6.1.52
   3-phosphonatooxypyruvate(3-) + L-glutamate -> 2-Oxoglutarate + O-Phospho-L-serine  (cytosol)
   Genes: ERR2230138.contigs.RAST.CDS.2139
   Rhea 14332; KEGG R04173; MetaNetX MNXR103225

8. Phosphoserine Phosphatase (L-Serine) (PSP_L), EC 3.1.3.3
   Water + O-Phospho-L-serine -> hydrogenphosphate + L-serine  (cytosol)
   Genes: ERR2230138.contigs.RAST.CDS.2652
   Rhea 21211; KEGG R00582; MetaNetX MNXR103260

9. Glycine Hydroxymethyltransferase, Reversible (GHMT2r), EC 2.1.2.1
   L-serine + 5,6,7,8-Tetrahydrofolate <-> Glycine + Water + 5,10-Methylenetetrahydrofolate  (cytosol)
   Genes: ERR2230138.contigs.RAST.CDS.2564
   Rhea 15484; KEGG R00945; MetaNetX MNXR100142

10. glycine-cleavage complex (GCCa), EC 1.4.4.2
   Glycine + proton + Lipoylprotein -> S-Aminomethyldihydrolipoylprotein + Carbon dioxide  (cytosol)
   Genes: ERR2230138.contigs.RAST.CDS.2118
   MetaNetX MNXR55549

11. glycine cleavage complex (GCCb), EC 2.1.2.10
   S-Aminomethyldihydrolipoylprotein + 5,6,7,8-Tetrahydrofolate -> Dihydrolipolprotein + 5,10-Methylenetetrahydrofolate + Ammonium  (cytosol)
   Genes: ERR2230138.contigs.RAST.CDS.3577 and ERR2230138.contigs.RAST.CDS.2491
   MetaNetX MNXR82977

12. glycine-cleavage complex (GCCc), EC 1.8.1.4
   Dihydrolipolprotein + Nicotinamide adenine dinucleotide -> proton + Lipoylprotein + Nicotinamide adenine dinucleotide - reduced  (cytosol)
   Genes: ERR2230138.contigs.RAST.CDS.339 or (ERR2230138.contigs.RAST.CDS.3577 and ERR2230138.contigs.RAST.CDS.2118) or (unknown gene and ERR2230138.contigs.RAST.CDS.3577 and unknown gene)
   MetaNetX MNXR2572

13. glycine C-acetyltransferase (GLYAT), EC 2.3.1.29
   Acetyl-CoA + Glycine <-> L-2-amino-3-oxobutanoic acid + Coenzyme A  (cytosol)
   Genes: ERR2230138.contigs.RAST.CDS.997
   MetaNetX MNXR69171

14. Threonine Aldolase (THRAr), EC 4.1.2.5
   L-threonine <-> Acetaldehyde + Glycine  (cytosol)
   Genes: ERR2230138.contigs.RAST.CDS.1987
   MetaNetX MNXR5055

15. Threonine Synthase (THRS), EC 4.2.3.1
   Water + O-phosphonato-L-homoserine(2-) -> hydrogenphosphate + L-threonine  (cytosol)
   Genes: ERR2230138.contigs.RAST.CDS.1177
   KEGG R01466; MetaNetX MNXR104846

16. L-threonine dehydrogenase (THRD), EC 1.1.1.103
   Nicotinamide adenine dinucleotide + L-threonine -> L-2-amino-3-oxobutanoic acid + proton + Nicotinamide adenine dinucleotide - reduced  (cytosol)
   Genes: ERR2230138.contigs.RAST.CDS.999
   MetaNetX MNXR69968

Genes: ERR2230138.contigs.RAST.CDS.3752, ERR2230138.contigs.RAST.CDS.3881, ERR2230138.contigs.RAST.CDS.994, ERR2230138.contigs.RAST.CDS.1179, ERR2230138.contigs.RAST.CDS.3572, ERR2230138.contigs.RAST.CDS.4061, ERR2230138.contigs.RAST.CDS.2118, ERR2230138.contigs.RAST.CDS.3577, ERR2230138.contigs.RAST.CDS.2491, ERR2230138.contigs.RAST.CDS.339, ERR2230138.contigs.RAST.CDS.2564, ERR2230138.contigs.RAST.CDS.997, ERR2230138.contigs.RAST.CDS.2138, ERR2230138.contigs.RAST.CDS.2069, ERR2230138.contigs.RAST.CDS.2139, ERR2230138.contigs.RAST.CDS.2652, ERR2230138.contigs.RAST.CDS.1987, ERR2230138.contigs.RAST.CDS.999, ERR2230138.contigs.RAST.CDS.1177